# Cellular respiration > oxidative phosphorylation > NADH dehydrogenase complex > non-core modules > component NduFS6

Organism: Miscanthus sinensis
Source: MapMan bin assignment (PLAZA 5.0)

Genes assigned to this bin (2):
- Misin07G162800
- Misin13G033600

Identifier: 2.4.1.4.5
Parent bin: Cellular respiration > oxidative phosphorylation > NADH dehydrogenase complex > non-core modules
